Pathway: Streptomycin biosynthesis - Microvirga sp. 17 mud 1-3
KEGG pathway miv00521
Organism: Microvirga sp. 17 mud 1-3 (Prokaryotes > Bacteria > Alphaproteobacteria > Microvirga)
Genes are placed on KEGG's reference pathway by orthology. The organism may not use every step.
Class: Metabolism > Biosynthesis of other secondary metabolites

Streptomycin is an aminocyclitol-aminoglycoside antibiotic produced by Streptomyces griseus. Streptomycin consists of aminocyclitol (streptidine), 6-deoxyhexose (streptose), and N-methyl-L-glucosamine moieties, which are formed by independent biosynthetic pathways. All of the moieties are derived from D-glucose. The streptidine moiety is synthesized via myo-inositol, which is then oxidized at C-1 and transaminated to give scyllo-inosamine. After phosphorylation, the compound is transamidinated by arginine. The same procedure is repeated at the C-3 position. The streptose moiety is made from D-glucose via a dTDP-glucose pathway. The exact biosynthetic route for the N-methyl-L-glucosamine moiety is unknown, though the biosynthetic gene cluster have been proposed.

dTDP-L-Rha biosynthesis, Glc-1P => dTDP-L-Rha (module M00793, complete in this genome):
(1) D-Glucose 1-phosphate => dTDP-glucose. dTTP + D-Glucose 1-phosphate <=> Diphosphate + dTDP-glucose (R02328, EC 2.7.7.24). Catalysed by glucose-1-phosphate thymidylyltransferase: rfbA (C4E04_13615).
(2) dTDP-glucose => dTDP-4-oxo-6-deoxy-D-glucose. dTDP-glucose <=> dTDP-4-oxo-6-deoxy-D-glucose + H2O (R06513, EC 4.2.1.46). Catalysed by dTDP-glucose 4,6-dehydratase: rfbB (C4E04_13630).
(3) dTDP-4-oxo-6-deoxy-D-glucose <=> dTDP-4-dehydro-beta-L-rhamnose (R06514, EC 5.1.3.13). Catalysed by dTDP-4-dehydrorhamnose 3,5-epimerase: rfbC (C4E04_13625).
(4) dTDP-4-dehydro-beta-L-rhamnose => dTDP-L-rhamnose. dTDP-L-rhamnose + NADP+ <=> dTDP-4-dehydro-beta-L-rhamnose + NADPH + H+ (R02777, EC 1.1.1.133). Catalysed by dTDP-4-dehydrorhamnose reductase: rfbD (C4E04_13620).

Further reactions:
- D-Glucose 1-phosphate <=> D-Glucose 6-phosphate (R08639, EC 5.4.2.2). Catalysed by phosphoglucomutase: C4E04_08395.
- 1D-myo-Inositol 3-phosphate => myo-Inositol. 1D-myo-Inositol 3-phosphate + H2O <=> myo-Inositol + Orthophosphate (R01187, EC 3.1.3.25). Catalysed by myo-inositol-1(or 4)-monophosphatase: C4E04_15185, C4E04_15310, C4E04_15330, C4E04_16475, C4E04_17255.
- myo-Inositol => 2,4,6/3,5-Pentahydroxycyclohexanone. myo-Inositol + NAD+ <=> 2,4,6/3,5-Pentahydroxycyclohexanone + NADH + H+ (R01183, EC 1.1.1.18). Catalysed by myo-inositol 2-dehydrogenase / D-chiro-inositol 1-dehydrogenase: iolG (C4E04_18930).
- D-Glucose => D-Glucose 6-phosphate. ATP + D-Glucose <=> ADP + D-Glucose 6-phosphate (R00299, EC 2.7.1.2). Catalysed by glucokinase: C4E04_03020.

Compounds on the reference map, across all species:
D-Glucose; D-Glucose 6-phosphate; D-Glucose 1-phosphate; myo-Inositol; Streptomycin; dTDP-4-dehydro-beta-L-rhamnose; 2,4,6/3,5-Pentahydroxycyclohexanone; dTDP-glucose; Streptidine 6-phosphate; Streptomycin 6-phosphate; 1-Amino-1-deoxy-scyllo-inositol; Dihydrostreptomycin 6-phosphate; 1-Amino-1-deoxy-scyllo-inositol 4-phosphate; 1-Guanidino-1-deoxy-scyllo-inositol 4-phosphate; 1D-1-Guanidino-3-amino-1,3-dideoxy-scyllo-inositol; dTDP-L-rhamnose; dTDP-L-dihydrostreptose; 1D-myo-Inositol 3-phosphate; 1-Guanidino-1-deoxy-scyllo-inositol; 1D-1-Guanidino-1-deoxy-3-dehydro-scyllo-inositol; O-(1->4)-alpha-L-Dihydrostreptosyl-streptidine 6-phosphate; NDP-N-methyl-L-glucosamine; N1-Amidinostreptamine 6-phosphate; dTDP-4-oxo-6-deoxy-D-glucose

Modules complete in this genome:
- dTDP-L-Rha biosynthesis, Glc-1P => dTDP-L-Rha (M00793)

Related pathways:
- Polyketide sugar unit biosynthesis
